Organism: Mus musculus (translated from human by orthology)

Regulation collected from pathway and interaction resources:
1. Binding partners, no direction known: Smad3 [HPRD, SPIKE; PMID 15527767]

Target: Zdhhc4
Identifier: Q9D6H5
Protein name: Palmitoyltransferase ZDHHC4